Lipoprotein biosynthesis (N-acyl transfer) in Erythrobacter insulae

Class: Protein modification. Proteins placed by automatic annotation (unreviewed entries).

Member: apolipoprotein N-acyltransferase (EC 2.3.1.269). Genes: lnt (FGU71_06555, A0A547PBP1)
  N-terminal S-1,2-diacyl-sn-glyceryl-L-cysteinyl-[lipoprotein] + a glycerophospholipid = N-acyl-S-1,2-diacyl-sn-glyceryl-L-cysteinyl-[lipoprotein] + a 2-acyl-sn-glycero-3-phospholipid + H(+) [RHEA:48228]
